A KEGG organism pathway
Organism: Candidatus Bathyarchaeota archaeon BA2 (Prokaryotes > Archaea > Bathyarchaeota > unclassified Bathyarchaeota)
Projected from a reference pathway through KEGG orthologs, so not all of it need apply to this organism.

Interactions and regulation (reference wiring, genes placed by orthology)
Tungstate is linked to the complex of malK_3 + wtpB_2 + AOA66_1487 [tupA] (relation type not given).
Alkanesulfonate is linked to the complex of malK_5 + AOA66_1050 [ssuC] + AOA66_1049 [ssuA] (relation type not given).
Cobalt ion is linked to the complex of AOA66_0382 [cbiM] + AOA66_0381 [cbiN] (relation type not given).
Nickel is linked to AOA66_0382 [cbiM] (relation type not given).
Biotin is linked to the complex of ecfT + AOA66_0269 [ecfA2] (relation type not given).

Genes
AOA66_0269: putative ABC transporter ATP-binding protein [K16787; EC 7.-.-.-]
ecfT (AOA66_0270): Energy-coupling factor transporter transmembrane protein EcfT [K16785]
AOA66_0381: cobalt transport protein CbiN [K02009]
AOA66_0382: cobalt transport protein CbiM [K02007]
AOA66_1049: taurine transporter substrate binding subunit [K15553]
AOA66_1050: taurine transporter subunit [K15554]
AOA66_1487: PBP superfamily domain protein [K05772]
wtpB_2 (AOA66_1488): Molybdate/tungstate transport system permease protein WtpB [K05773]
malK_3 (AOA66_1489): Trehalose/maltose import ATP-binding protein MalK [K06857; EC 7.3.2.6]
malK_5 (AOA66_1777): Trehalose/maltose import ATP-binding protein MalK [K15555; EC 7.6.2.14]

Compounds on the reference map, across all species
Orthophosphate; L-Glutamate; D-Glucose; Heme; Manganese; Glycine; Zinc cation; L-Alanine; L-Lysine; L-Aspartate; Glutathione; Sulfate; L-Arginine; L-Glutamine; L-Serine; Copper; L-Ornithine; L-Phenylalanine; Urea; Nitrite; Sucrose; sn-Glycerol 3-phosphate; D-Fructose; Oligopeptide; Dipeptide; Choline; Glycerol; Biotin; D-Ribose; L-Leucine; Putrescine; L-Histidine; myo-Inositol; N-Acetyl-D-glucosamine; L-Proline; L-Amino acid; D-Mannose; Cobalt ion; D-Xylose; L-Valine; Cellobiose; L-Threonine; Maltose; Adenosine; Lactose; Nitrate; Taurine; Riboflavin; L-Arabinose; HCO3-; Nickel; Inosine; Uridine; Spermidine; Thiosulfate; Deoxyguanosine; D-Galacturonate; Lipopolysaccharide; Thiamine; Xylitol; Guanosine; Mannitol; L-Isoleucine; 5-Aminolevulinate; Pectate; Cytidine; Carnitine; L-Cystine; Raffinose; Erythritol; Deoxyuridine; Deoxyadenosine; Betaine; D-Sorbitol; D-Methionine; Phospholipid; Deoxycytidine; Choline sulfate; Cyclomaltodextrin; alpha,alpha-Trehalose; Orthophosphoric monoester; Hydroxyproline; Inositol 1-phosphate; 4-Trimethylammoniobutanoate; 4-Amino-5-hydroxymethyl-2-methylpyrimidine; Sodium cation; Cyanate; D-Allose; Phthalate; Xylobiose; Bacitracin; Chitobiose; Nopaline; D-Rhamnose; Xanthosine; Lipoprotein; Maltotriose; Maltodextrin; Oleandomycin; Isomaltotriose; Digalacturonate; 2-Aminoethylphosphonate; Galactose oligosaccharide; Methyl beta-D-galactoside; (E)-4-(Trimethylammonio)but-2-enoate; Octopine; Ciprofloxacin; Melibiose; Deoxyinosine; Vitamin B12; Fe(III)hydroxamate; Fe(III)dicitrate; Fe-enterobactin; Molybdate; Norfloxacin; Capsular polysaccharide; Lipo-oligosaccharide; Teichoic acid; Hemine; Sparfloxacin; Moxifloxacin; Polymyxin B; Colistin sulfate; Fe2+; Fe3+; Alkanesulfonate; Coelichelin; AI-2; Mannopine; Nickel(2+); N-Formyl-4-amino-5-aminomethyl-2-methylpyrimidine; alpha-1,5-L-Arabinobiose; alpha-1,5-L-Arabinotriose; alpha-1,5-L-Arabinotetraose; Aldotetraouronic acid; Tungstate; D-Galactofuranose; S-Methyl-L-cysteine; Maltotetraose

The pathway described above: ABC transporters - Candidatus Bathyarchaeota archaeon BA2
KEGG pathway barb02010
Class: Environmental Information Processing > Membrane transport

The ATP-binding cassette (ABC) transporters form one of the largest known protein families, and are widespread in bacteria, archaea, and eukaryotes. They couple ATP hydrolysis to active transport of a wide variety of substrates such as ions, sugars, lipids, sterols, peptides, proteins, and drugs. The structure of a prokaryotic ABC transporter usually consists of three components; typically two integral membrane proteins each having six transmembrane segments, two peripheral proteins that bind and hydrolyze ATP, and a periplasmic (or lipoprotein) substrate-binding protein. Many of the genes for the three components form operons as in fact observed in many bacterial and archaeal genomes. On the other hand, in a typical eukaryotic ABC transporter, the membrane spanning protein and the ATP-binding protein are fused, forming a multi-domain protein with the membrane-spanning domain (MSD) and the nucleotide-binding domain (NBD).
